One subsystem of EMBL GEMs Leptospira alexanderi serovar Manhao 3 str L 60, a genome-scale metabolic model of Leptospira alexanderi serovar Manhao 3 str L 60: 8 reactions and 10 genes.
The model file names no subsystems; reactions are grouped by the subsystem or pathway that their identifiers have in BiGG, VMH, KEGG or MetaCyc, so a group may be only a fragment of its pathway.

1. D-serine dehydrogenase
   NADP+ + D-Serine <=> 2-Aminomalonate semialdehyde + H+ + NADPH  (cytosol)
   Genes: WP_010576290.1 or WP_010577584.1

2. L-serine dehydrogenase, EC 1.1.1.276
   NADP+ + L-Serine <=> 2-Aminomalonate semialdehyde + H+ + NADPH  (cytosol)
   Genes: WP_010576290.1 or WP_010577584.1 or WP_010578528.1

3. Phosphoglycerate dehydrogenase, EC 1.1.1.95
   3-Phospho-D-glycerate + NAD+ => 3-Phosphohydroxypyruvate + H+ + NADH  (cytosol)
   Genes: WP_010578248.1 or WP_010578346.1

4. Phosphoserine transaminase, EC 2.6.1.52
   3-Phosphohydroxypyruvate + L-Glutamate => 2-Oxoglutarate + O-Phospho-L-serine  (cytosol)
   Genes: WP_010577193.1

5. Phosphoserine phosphatase (L-serine), EC 3.1.3.3
   H2O + O-Phospho-L-serine => Phosphate + L-Serine  (cytosol)
   Genes: WP_020983942.1

6. Glycine hydroxymethyltransferase, reversible, EC 2.1.2.1
   L-Serine + 5,6,7,8-Tetrahydrofolate <=> Glycine + H2O + 5,10-Methylenetetrahydrofolate  (cytosol)
   Genes: WP_010578519.1

7. Glycine C-acetyltransferase, EC 2.3.1.37
   Acetyl-CoA + Glycine <=> L-2-Amino-3-oxobutanoate + CoA  (cytosol)
   Genes: WP_010578121.1

8. L-threonine dehydrogenase, EC 1.1.1.103
   NAD+ + L-Threonine => L-2-Amino-3-oxobutanoate + H+ + NADH  (cytosol)
   Genes: WP_010576965.1

Genes: WP_010576290.1, WP_010577584.1, WP_010578519.1, WP_010578121.1, WP_010578528.1, WP_010578248.1, WP_010578346.1, WP_010577193.1, WP_020983942.1, WP_010576965.1

Subsystem: Glycine and Serine Metabolism